Pathway: Polycyclic aromatic hydrocarbon degradation - Alicyclobacillus acidoterrestris
KEGG pathway aaco00624
Organism: Alicyclobacillus acidoterrestris (Prokaryotes > Bacteria > Bacilli > Alicyclobacillus)
Derived from the reference map by orthology, which does not show that the pathway is active here.
Class: Metabolism > Xenobiotics biodegradation and metabolism

Reactions:
  4,5-Dihydroxyphthalate => 3,4-Dihydroxybenzoate. 4,5-Dihydroxyphthalate <=> 3,4-Dihydroxybenzoate + CO2 (R01635, EC 4.1.1.55). Catalysed by 4,5-dihydroxyphthalate decarboxylase: K1I37_00655.
  4-Hydroxyphthalate => 3-Hydroxybenzoate. 4-Hydroxyphthalate <=> 3-Hydroxybenzoate + CO2 (R05375, EC 4.1.1.55). Catalysed by 4,5-dihydroxyphthalate decarboxylase: K1I37_00655.
